Pentose phosphate pathway in Trifolium subterraneum

Class: Carbohydrate degradation. Proteins placed by automatic annotation (unreviewed entries).

Sub-pathway: D-ribose 5-phosphate from D-ribulose 5-phosphate (non-oxidative stage)
Step 1 of 1: ribose-5-phosphate isomerase (EC 5.3.1.6). Genes: TSUD_48970 (A0A2Z6M0R5), TSUD_302690 (A0A2Z6PN32)
  aldehydo-D-ribose 5-phosphate = D-ribulose 5-phosphate [RHEA:14657]

Sub-pathway: D-glyceraldehyde 3-phosphate and beta-D-fructose 6-phosphate from D-ribose 5-phosphate and D-xylulose 5-phosphate (non-oxidative stage)
Step 2 of 3: transaldolase (EC 2.2.1.2). Genes: TSUD_71140 (A0A2Z6MPI7)
  D-sedoheptulose 7-phosphate + D-glyceraldehyde 3-phosphate = D-erythrose 4-phosphate + beta-D-fructose 6-phosphate [RHEA:17053]

Sub-pathway: D-ribulose 5-phosphate from D-glucose 6-phosphate (oxidative stage)
Step 1 of 3: glucose-6-phosphate dehydrogenase (NADP(+)) (EC 1.1.1.49); glucose-6-phosphate dehydrogenase [NAD(P)(+)] (EC 1.1.1.363). Genes: TSUD_171400 (A0A2Z6LNS8), TSUD_145870 (A0A2Z6NNV1), TSUD_351450 (A0A2Z6P1U1)
  D-glucose 6-phosphate + NADP(+) = 6-phospho-D-glucono-1,5-lactone + NADPH + H(+) [RHEA:15841]
Step 2 of 3: 6-phosphogluconolactonase (EC 3.1.1.31). Genes: TSUD_14850 (A0A2Z6M522), TSUD_14860 (A0A2Z6M5Z4), TSUD_14840 (A0A2Z6MUX5), TSUD_218070 (A0A2Z6MZ56)
  6-phospho-D-glucono-1,5-lactone + H2O = 6-phospho-D-gluconate + H(+) [RHEA:12556]
Step 3 of 3: phosphogluconate dehydrogenase (NADP(+)-dependent, decarboxylating) (EC 1.1.1.44). Genes: TSUD_71840 (A0A2Z6MJ36)
  6-phospho-D-gluconate + NADP(+) = D-ribulose 5-phosphate + CO2 + NADPH [RHEA:10116]

Not placed at a step:
Other members. Genes: TSUD_218090 (A0A2Z6NH14), TSUD_243160 (A0A2Z6P1N5), TSUD_243150 (A0A2Z6PTU8)
